Transport in Lacunisphaera limnophila IG16b
Subsystem of EMBL GEMs Lacunisphaera limnophila IG16b, a genome-scale metabolic model of Lacunisphaera limnophila IG16b. It holds 60 reactions and 35 genes.
The model file names no subsystems; reactions are grouped by the subsystem or pathway that their identifiers have in BiGG, VMH, KEGG or MetaCyc, so a group may be only a fragment of its pathway.

1. 2  hydroxymethyl phenol transport inout via proton symport (2HXMPt6)
   H+ [extracellular space] + 2 Hydroxymethyl phenol [extracellular space] ⇌ H+ [cytosol] + 2 Hydroxymethyl phenol [cytosol]

2. 2 Phosphoglycolate transport inout via proton symport (2PGLYCt6)
   H+ [extracellular space] + 2-Phosphoglycolate [extracellular space] ⇌ 2-Phosphoglycolate [cytosol] + H+ [cytosol]

3. 4 aminobenzoate extracellular to cytosol (ABZtex)
   4-Aminobenzoate [extracellular space] ⇌ 4-Aminobenzoate [cytosol]

4. Adenosine transport in via proton symport (ADNt2)
   Adenosine [extracellular space] + H+ [extracellular space] → Adenosine [cytosol] + H+ [cytosol]
   Genes: WP_069963263.1

5. L-arabinose transport via ABC system (ARBabc), EC 3.6.3.17
   ATP [cytosol] + H2O [cytosol] + L-Arabinose [extracellular space] → ADP [cytosol] + L-Arabinose [cytosol] + H+ [cytosol] + Phosphate [cytosol]
   Genes: WP_069961812.1 and WP_069961813.1 and WP_069963483.1

6. L-arabinose transport via proton symport (ARBt2r)
   L-Arabinose [extracellular space] + H+ [extracellular space] ⇌ L-Arabinose [cytosol] + H+ [cytosol]
   Genes: WP_069961608.1

7. Arbutin transport via PEPPyr PTS (ARBTpts)
   Phosphoenolpyruvate [cytosol] + Arbutin [extracellular space] → Arbutin 6-phosphate [cytosol] + Pyruvate [cytosol]

8. L aspartate reversible transport via proton symport (ASPt2r)
   L-Aspartate [extracellular space] + H+ [extracellular space] ⇌ L-Aspartate [cytosol] + H+ [cytosol]
   Genes: WP_083270495.1

9. Choline sulfate transport in via ABC system (CHOLSabc_1)
   ATP [cytosol] + H2O [cytosol] + Choline sulfate [extracellular space] → ADP [cytosol] + H+ [cytosol] + Phosphate [cytosol] + Choline sulfate [cytosol]

10. Citrulline reversible transport via proton symport (CITRt2r)
   H+ [extracellular space] + L-Citrulline [extracellular space] ⇌ L-Citrulline [cytosol] + H+ [cytosol]

11. Citrate transport in via Co complex (CITt13)
   Citrate [extracellular space] + Co2+ [extracellular space] + H+ [extracellular space] → Citrate [cytosol] + Co2+ [cytosol] + H+ [cytosol]

12. Citrate transport in via Zn complex (CITt15)
   Citrate [extracellular space] + H+ [extracellular space] + Zinc [extracellular space] → Citrate [cytosol] + H+ [cytosol] + Zinc [cytosol]

13. Copper transport via ABC system (Cuabc), EC 3.6.3.4
   ATP [cytosol] + H2O [cytosol] + Cu2+ [extracellular space] → ADP [cytosol] + Cu2+ [cytosol] + H+ [cytosol] + Phosphate [cytosol]

14. Cys Gly transport in via symport (CYSGLYt2ir)
   Cys-Gly [extracellular space] + H+ [extracellular space] → Cys-Gly [cytosol] + H+ [cytosol]

15. Cytidine transport in via proton symport (CYTDt2)
   Cytidine [extracellular space] + H+ [extracellular space] → Cytidine [cytosol] + H+ [cytosol]
   Genes: WP_069963263.1

16. Dodecanoate transport via proton symport (DDCAt2pp)
   Dodecanoate (n-C12:0) [periplasm] + H+ [periplasm] → Dodecanoate (n-C12:0) [cytosol] + H+ [cytosol]

17. Iron (II) transport via ABC system (FE2abc)
   ATP [cytosol] + H2O [cytosol] + Fe2+ [extracellular space] → ADP [cytosol] + Fe2+ [cytosol] + H+ [cytosol] + Phosphate [cytosol]
   Genes: WP_099093258.1

18. Folate transport via proton simport (FOLt)
   H+ [extracellular space] + Folate [extracellular space] ⇌ H+ [cytosol] + Folate [cytosol]

19. D-fructose transport via PEP:Pyr PTS (FRUpts)
   Phosphoenolpyruvate [cytosol] + D-Fructose [extracellular space] → D-Fructose 1-phosphate [cytosol] + Pyruvate [cytosol]
   Genes: WP_069961845.1 or (WP_069961020.1 and WP_069962776.1 and WP_083270513.1)

20. Fumarate reversible transport via symport (FUMt2r)
   Fumarate [extracellular space] + H+ [extracellular space] ⇌ Fumarate [cytosol] + H+ [cytosol]
   Genes: WP_069963647.1

21. D-galacturonate transport via proton symport, reversible (GALURt2r)
   D-Galacturonate [extracellular space] + H+ [extracellular space] ⇌ D-Galacturonate [cytosol] + H+ [cytosol]
   Genes: WP_069963279.1 or WP_083270188.1

22. D-gluconate transport via proton symport, reversible (GLCNt2r)
   D-Gluconate [extracellular space] + H+ [extracellular space] ⇌ D-Gluconate [cytosol] + H+ [cytosol]
   Genes: WP_069962478.1

23. D-glucuronate transport via proton symport, reversible (GLCURt2r)
   D-Glucuronate [extracellular space] + H+ [extracellular space] ⇌ D-Glucuronate [cytosol] + H+ [cytosol]
   Genes: WP_069963279.1 or WP_083270188.1

24. Glucan transport via ATP transporter (GLUCAN2abc)
   ATP [cytosol] + H2O [cytosol] + Beta-1,3/1,4-glucan (Barley, n=6, Glc beta1->3,4 Glc) [extracellular space] → ADP [cytosol] + H+ [cytosol] + Phosphate [cytosol] + Beta-1,3/1,4-glucan (Barley, n=6, Glc beta1->3,4 Glc) [cytosol]

25. Glucan transport via ATP transporter (GLUCANabc)
   ATP [cytosol] + H2O [cytosol] + Beta-1,3/1,4-glucan (Barley, n=4, Glc beta1->3,4 Glc) [extracellular space] → ADP [cytosol] + H+ [cytosol] + Phosphate [cytosol] + Beta-1,3/1,4-glucan (Barley, n=4, Glc beta1->3,4 Glc) [cytosol]

26. L glutamate transport via proton symport  reversible (GLUt2r)
   L-Glutamate [extracellular space] + H+ [extracellular space] ⇌ L-Glutamate [cytosol] + H+ [cytosol]
   Genes: WP_083270495.1

27. Na+/glutamate symport (GLUt4)
   L-Glutamate [extracellular space] + Sodium [extracellular space] → L-Glutamate [cytosol] + Sodium [cytosol]
   Genes: WP_083270495.1

28. Hexadecanoate transport via proton symport (HDCAt2pp)
   H+ [periplasm] + Hexadecanoate (n-C16:0) [periplasm] → H+ [cytosol] + Hexadecanoate (n-C16:0) [cytosol]

29. Hydroquinone transport inout via proton symport (HQNt6)
   H+ [extracellular space] + Hydroquinone [extracellular space] ⇌ H+ [cytosol] + Hydroquinone [cytosol]

30. Indoleacetaldehyde transport  extracellular (ID3ACALDt)
   Indole 3 acetaldehyde [cytosol] ⇌ Indole 3 acetaldehyde [extracellular space]

31. Inositol transport in via proton symport (INSTt2)
   H+ [extracellular space] + Myo-Inositol [extracellular space] ⇌ H+ [cytosol] + Myo-Inositol [cytosol]

32. L LACt3 (L_LACt3)
   L-Lactate [cytosol] + H+ [extracellular space] → H+ [cytosol] + L-Lactate [extracellular space]

33. Laminoribiose transport via ABC-transporter (LMN2abc)
   ATP [cytosol] + H2O [cytosol] + Laminaribiose [extracellular space] → ADP [cytosol] + H+ [cytosol] + Phosphate [cytosol] + Laminaribiose [cytosol]

34. L malate reversible transport via proton symport (MALt2r)
   H+ [extracellular space] + L-Malate [extracellular space] ⇌ H+ [cytosol] + L-Malate [cytosol]
   Genes: WP_069963647.1

35. Malate transport via diffusion (periplasm to cytosol) (MALtpp)
   H+ [periplasm] + L-Malate [periplasm] ⇌ H+ [cytosol] + L-Malate [cytosol]

36. MALTHPabc
   ATP [cytosol] + H2O [cytosol] + Maltoheptaose [extracellular space] → ADP [cytosol] + H+ [cytosol] + Maltoheptaose [cytosol] + Phosphate [cytosol]

37. MAN6P transport inout via proton symport (MAN6Pt6)
   H+ [extracellular space] + D-Mannose 6-phosphate [extracellular space] ⇌ H+ [cytosol] + D-Mannose 6-phosphate [cytosol]

38. Mannotetraose transport via ABC transporter (MANTTRabc)
   ATP [cytosol] + H2O [cytosol] + Mannotetraose [extracellular space] → ADP [cytosol] + H+ [cytosol] + Phosphate [cytosol] + Mannotetraose [cytosol]

39. Magnesium transport in/out via permease (no H+) (MGt5)
   Magnesium [extracellular space] → Magnesium [cytosol]
   Genes: WP_069961843.1 or WP_069963344.1

40. O-antigen unit (O5) translocase (OAO5t3pp)
   H+ [periplasm] + Undecaprenyl diphosphate galactose-rhamnose-mannose-abequose-acetyl [cytosol] → H+ [cytosol] + Undecaprenyl diphosphate galactose-rhamnose-mannose-abequose-acetyl [periplasm]

41. O-antigen unit (O5) translocase (OAO5t3ex)
   Undecaprenyl diphosphate galactose-rhamnose-mannose-abequose-acetyl [periplasm] → Undecaprenyl diphosphate galactose-rhamnose-mannose-abequose-acetyl [extracellular space]

42. Octadecanoate transport via proton symport (OCDCAt2pp)
   H+ [periplasm] + Octadecanoate (n-C18:0) [periplasm] → H+ [cytosol] + Octadecanoate (n-C18:0) [cytosol]

43. Octadecenoate transport via proton symport (OCDCEAt2pp)
   H+ [periplasm] + Octadecenoate (n-C18:1) [periplasm] → H+ [cytosol] + Octadecenoate (n-C18:1) [cytosol]

44. Phosphate transport via ABC system (PIabc), EC 3.6.3.27
   ATP [cytosol] + H2O [cytosol] + Phosphate [extracellular space] → ADP [cytosol] + H+ [cytosol] + 2 Phosphate [cytosol]
   Genes: WP_083270298.1 or (WP_069962401.1 and WP_069962402.1 and WP_069962403.1 and WP_083270298.1)

45. Inorganic diphosphatase (sodium translocation) (PPANA)
   H2O [cytosol] + Sodium [cytosol] + Diphosphate [cytosol] → H+ [cytosol] + 2 Phosphate [cytosol] + Sodium [extracellular space]
   Genes: WP_069961162.1

46. D O Phosphoserine transport inout via proton symport (PSER_Dt6)
   H+ [extracellular space] + D-O-Phosphoserine [extracellular space] ⇌ H+ [cytosol] + D-O-Phosphoserine [cytosol]

47. Putrescine transport via ABC system (PTRCabc), EC 3.6.3.31
   ATP [cytosol] + H2O [cytosol] + Putrescine [extracellular space] → ADP [cytosol] + H+ [cytosol] + Phosphate [cytosol] + Putrescine [cytosol]
   Genes: WP_069963296.1 and WP_069963297.1 and WP_069963298.1 and WP_069963299.1

48. D-ribose transport via ABC system (RIBabc), EC 3.6.3.17
   ATP [cytosol] + H2O [cytosol] + D-Ribose [extracellular space] → ADP [cytosol] + H+ [cytosol] + Phosphate [cytosol] + D-Ribose [cytosol]
   Genes: WP_069963422.1 and WP_069963423.1 and WP_069963424.1 and WP_083270447.1

49. Sulfate transport in via proton symport (SO4t2)
   H+ [extracellular space] + Sulfate [extracellular space] → H+ [cytosol] + Sulfate [cytosol]
   Genes: WP_069963238.1

50. Spermidine transport via ABC system (SPMDabc), EC 3.6.3.31
   ATP [cytosol] + H2O [cytosol] + Spermidine [extracellular space] → ADP [cytosol] + H+ [cytosol] + Phosphate [cytosol] + Spermidine [cytosol]
   Genes: WP_069963296.1 and WP_069963297.1 and WP_069963298.1 and WP_069963299.1

51. Sulfur diffusion (St)
   Sulfur [extracellular space] ⇌ Sulfur [cytosol]
   Genes: none (spontaneous)

52. Thymidine transport in via proton symport (THMDt2)
   H+ [extracellular space] + Thymidine [extracellular space] → H+ [cytosol] + Thymidine [cytosol]
   Genes: WP_069963263.1

53. Thymine transport inout via proton symport (THMt6)
   H+ [extracellular space] + Thymine [extracellular space] ⇌ H+ [cytosol] + Thymine [cytosol]

54. Trehalose transport via PEP:Pyr PTS (TREpts), EC 2.7.1.69
   Phosphoenolpyruvate [cytosol] + Trehalose [extracellular space] → Pyruvate [cytosol] + Alpha,alpha'-Trehalose 6-phosphate [cytosol]

55. Tetradecanoate transport via proton symport (TTDCAt2pp)
   H+ [periplasm] + Tetradecanoate (n-C14:0) [periplasm] → H+ [cytosol] + Tetradecanoate (n-C14:0) [cytosol]

56. Xanthine transport in via proton symport (XANt2)
   H+ [extracellular space] + Xanthine [extracellular space] → H+ [cytosol] + Xanthine [cytosol]
   Genes: WP_069961566.1

57. Xylotriose ABC transport (XYL3abc)
   ATP [cytosol] + H2O [cytosol] + Xylotriose [extracellular space] → ADP [cytosol] + H+ [cytosol] + Phosphate [cytosol] + Xylotriose [cytosol]

58. D-xylose transport via ABC system (XYLabc)
   ATP [cytosol] + H2O [cytosol] + D-Xylose [extracellular space] → ADP [cytosol] + H+ [cytosol] + Phosphate [cytosol] + D-Xylose [cytosol]
   Genes: WP_069960885.1 and WP_069960887.1 and WP_069963644.1

59. Oligo-xylan ABC transport (XYLANabc)
   ATP [cytosol] + H2O [cytosol] + Xylan (4 backbone units, 1 glcur side chain) [extracellular space] → ADP [cytosol] + H+ [cytosol] + Phosphate [cytosol] + Xylan (4 backbone units, 1 glcur side chain) [cytosol]

60. Xylobiose ABC transport (XYLBabc)
   ATP [cytosol] + H2O [cytosol] + Xylobiose [extracellular space] → ADP [cytosol] + H+ [cytosol] + Phosphate [cytosol] + Xylobiose [cytosol]

Genes: WP_069963263.1, WP_069961812.1, WP_069961813.1, WP_069963483.1, WP_069961608.1, WP_083270495.1, WP_099093258.1, WP_069961845.1, WP_069961020.1, WP_069962776.1, WP_083270513.1, WP_069963647.1, WP_069963279.1, WP_083270188.1, WP_069962478.1, WP_069961843.1, WP_069963344.1, WP_083270298.1, WP_069962401.1, WP_069962402.1, WP_069962403.1, WP_069961162.1, WP_069963296.1, WP_069963297.1, WP_069963298.1, WP_069963299.1, WP_069963422.1, WP_069963423.1, WP_069963424.1, WP_083270447.1, WP_069963238.1, WP_069961566.1, WP_069960885.1, WP_069960887.1, WP_069963644.1